A KEGG organism pathway
Organism: Pseudomonas monteilii SB3078 (Prokaryotes > Bacteria > other Gammaproteobacteria > Pseudomonas)
Genes are placed on KEGG's reference pathway by orthology. The organism may not use every step.

[Reaction sequence 1]
1) Pantothenate => D-4'-Phosphopantothenate. ATP + Pantothenate <=> ADP + D-4'-Phosphopantothenate (R03018, EC 2.7.1.33). Catalysed by type III pantothenate kinase: X969_00585.
2) D-4'-Phosphopantothenate => (R)-4'-Phosphopantothenoyl-L-cysteine. CTP + D-4'-Phosphopantothenate + L-Cysteine <=> CMP + Diphosphate + (R)-4'-Phosphopantothenoyl-L-cysteine (R04231, EC 6.3.2.5). Catalysed by phosphopantothenoylcysteine decarboxylase / phosphopantothenate---cysteine ligase: X969_25380.
3) (R)-4'-Phosphopantothenoyl-L-cysteine => Pantetheine 4'-phosphate. (R)-4'-Phosphopantothenoyl-L-cysteine <=> Pantetheine 4'-phosphate + CO2 (R03269, EC 4.1.1.36). Catalysed by phosphopantothenoylcysteine decarboxylase / phosphopantothenate---cysteine ligase: X969_25380.
4) Pantetheine 4'-phosphate <=> Dephospho-CoA. ATP + Pantetheine 4'-phosphate <=> Diphosphate + Dephospho-CoA (R03035, EC 2.7.7.3). Catalysed by pantetheine-phosphate adenylyltransferase: X969_24530.
5) Dephospho-CoA => CoA. ATP + Dephospho-CoA <=> ADP + CoA (R00130, EC 2.7.1.24). Catalysed by dephospho-CoA kinase: coaE (X969_01595).

[Reaction sequence 2]
1) Uracil <=> 5,6-Dihydrouracil. 5,6-Dihydrouracil + NAD+ <=> Uracil + NADH + H+ (R00977, EC 1.3.1.1). Catalysed by dihydropyrimidine dehydrogenase (NAD+) subunit PreT: X969_16405; dihydropyrimidine dehydrogenase (NAD+) subunit PreA: X969_16410.
2) 5,6-Dihydrouracil => 3-Ureidopropionate. 5,6-Dihydrouracil + H2O <=> 3-Ureidopropionate (R02269, EC 3.5.2.2). Catalysed by dihydropyrimidinase: X969_16400.
3) 3-Ureidopropionate => beta-Alanine. 3-Ureidopropionate + H2O <=> beta-Alanine + CO2 + Ammonia (R00905, EC 3.5.1.6). Catalysed by beta-ureidopropionase / N-carbamoyl-L-amino-acid hydrolase: X969_16390, X969_08725.
4) New starting compound: Thymine => (R)-5,6-Dihydrothymine. (R)-5,6-Dihydrothymine + NAD+ <=> Thymine + NADH + H+ (R11026, EC 1.3.1.1). Catalysed by dihydropyrimidine dehydrogenase (NAD+) subunit PreT: X969_16405; dihydropyrimidine dehydrogenase (NAD+) subunit PreA: X969_16410.
5) (R)-5,6-Dihydrothymine => (R)-3-Ureidoisobutyrate. (R)-5,6-Dihydrothymine + H2O <=> (R)-3-Ureidoisobutyrate (R03055, EC 3.5.2.2). Catalysed by dihydropyrimidinase: X969_16400.
6) (R)-3-Ureidoisobutyrate => (R)-3-Amino-2-methylpropanoate. (R)-3-Ureidoisobutyrate + H2O <=> (R)-3-Amino-2-methylpropanoate + CO2 + Ammonia (R04666, EC 3.5.1.6). Catalysed by beta-ureidopropionase / N-carbamoyl-L-amino-acid hydrolase: X969_16390, X969_08725.

[Reaction sequence 3 (genes listed for only part of it)]
1) L-Valine <=> 3-Methyl-2-oxobutanoic acid. L-Valine + 2-Oxoglutarate <=> 3-Methyl-2-oxobutanoic acid + L-Glutamate (R01214, EC 2.6.1.42). Catalysed by branched-chain amino acid aminotransferase: X969_11920.
2) 3-Methyl-2-oxobutanoic acid => 2-Dehydropantoate. 5,10-Methylenetetrahydrofolate + 3-Methyl-2-oxobutanoic acid + H2O <=> Tetrahydrofolate + 2-Dehydropantoate (R01226, EC 2.1.2.11). Catalysed by 3-methyl-2-oxobutanoate hydroxymethyltransferase: X969_22405.
3) 2-Dehydropantoate <=> (R)-Pantoate. (R)-Pantoate + NADP+ <=> 2-Dehydropantoate + NADPH + H+ (R02472, EC 1.1.1.169). Catalysed by 2-dehydropantoate 2-reductase: X969_21375, X969_07495, X969_09885.
4) New starting compound: L-Aspartate => beta-Alanine. Reaction R00489. No gene is listed for this step.
5) (R)-Pantoate + beta-Alanine => Pantothenate. ATP + (R)-Pantoate + beta-Alanine <=> AMP + Diphosphate + Pantothenate (R02473, EC 6.3.2.1). Catalysed by pantoate--beta-alanine ligase: panC (X969_22410).

[Further reactions]
  3-Aminopropanal => beta-Alanine. 3-Aminopropanal + NAD+ + H2O <=> beta-Alanine + NADH + H+ (R00904, EC 1.2.1.3). Catalysed by aldehyde dehydrogenase (NAD+): X969_15330.
  Pantetheine 4'-phosphate <=> Dephospho-CoA. Dephospho-CoA + H2O <=> Pantetheine 4'-phosphate + AMP (R03036, EC 3.6.1.9). Catalysed by nucleoside triphosphate diphosphatase: X969_04415.
  Acyl-carrier protein => Pantetheine 4'-phosphate + Apo-[acyl-carrier protein]. Acyl-carrier protein + H2O <=> Pantetheine 4'-phosphate + Apo-[acyl-carrier protein] (R01623, EC 3.1.4.14). Catalysed by acyl carrier protein phosphodiesterase: X969_21205.
  Pyruvate => (S)-2-Acetolactate. (S)-2-Acetolactate + CO2 <=> 2 Pyruvate (R00226, EC 2.2.1.6). Catalysed by acetolactate synthase I/II/III large subunit: X969_20960, X969_22305, X969_20120, X969_12545; acetolactate synthase I/III small subunit: X969_22300.
  (S)-2-Acetolactate => (R)-2,3-Dihydroxy-3-methylbutanoate. (R)-2,3-Dihydroxy-3-methylbutanoate + NADP+ <=> (S)-2-Acetolactate + NADPH + H+ (R04439, EC 1.1.1.86). Catalysed by ketol-acid reductoisomerase: X969_22295.
  (R)-2,3-Dihydroxy-3-methylbutanoate => 3-Methyl-2-oxobutanoic acid. (R)-2,3-Dihydroxy-3-methylbutanoate <=> 3-Methyl-2-oxobutanoic acid + H2O (R04441, EC 4.2.1.9). Catalysed by dihydroxy-acid dehydratase: X969_24565.
  Pantetheine => Pantetheine 4'-phosphate. ATP + Pantetheine <=> ADP + Pantetheine 4'-phosphate (R02971, EC 2.7.1.33). Catalysed by type III pantothenate kinase: X969_00585.
  N-((R)-Pantothenoyl)-L-cysteine => (R)-4'-Phosphopantothenoyl-L-cysteine. ATP + N-((R)-Pantothenoyl)-L-cysteine <=> ADP + (R)-4'-Phosphopantothenoyl-L-cysteine (R04391, EC 2.7.1.33). Catalysed by type III pantothenate kinase: X969_00585.

This pathway is Pantothenate and CoA biosynthesis - Pseudomonas monteilii SB3078.
KEGG pathway pmon00770
Class: Metabolism > Metabolism of cofactors and vitamins

[Modules complete in this genome]
  Valine/isoleucine biosynthesis, pyruvate => valine / 2-oxobutanoate => isoleucine (M00019)
  Pyrimidine degradation, uracil => beta-alanine, thymine => 3-aminoisobutanoate (M00046)
  Coenzyme A biosynthesis, pantothenate => CoA (M00120)
